A KEGG organism pathway
Organism: Psychrobacter arcticus (Prokaryotes > Bacteria > other Gammaproteobacteria > Psychrobacter)
The steps and any description are KEGG's general ones. This genome's genes are matched to them by orthology.

## Reaction sequence 1
Step 1: L-Glutamate => L-Glutamyl 5-phosphate. ATP + L-Glutamate <=> ADP + L-Glutamyl 5-phosphate (R00239, EC 2.7.2.11). Catalysed by glutamate 5-kinase: proB (Psyc_1503).
Step 2: L-Glutamyl 5-phosphate => L-Glutamate 5-semialdehyde. L-Glutamate 5-semialdehyde + Orthophosphate + NADP+ <=> L-Glutamyl 5-phosphate + NADPH + H+ (R03313, EC 1.2.1.41). Catalysed by glutamate-5-semialdehyde dehydrogenase: proA (Psyc_0293).
Step 3: L-Glutamate 5-semialdehyde <=> (S)-1-Pyrroline-5-carboxylate. L-Glutamate 5-semialdehyde <=> (S)-1-Pyrroline-5-carboxylate + H2O (R03314). Non-enzymatic.
Step 4: (S)-1-Pyrroline-5-carboxylate <=> L-Proline. L-Proline + NADP+ <=> (S)-1-Pyrroline-5-carboxylate + NADPH + H+ (R01251, EC 1.5.1.2). Catalysed by pyrroline-5-carboxylate reductase: proC (Psyc_0165).

## Reaction sequence 2
Step 1: L-Proline => (S)-1-Pyrroline-5-carboxylate. L-Proline + Quinone <=> (S)-1-Pyrroline-5-carboxylate + Hydroquinone (R01253, EC 1.5.5.2). Catalysed by RHH-type transcriptional regulator, proline utilization regulon repressor / proline dehydrogenase / delta 1-pyrroline-5-carboxylate dehydrogenase: Psyc_1249.
Step 2: (S)-1-Pyrroline-5-carboxylate <=> L-Glutamate 5-semialdehyde. L-Glutamate 5-semialdehyde <=> (S)-1-Pyrroline-5-carboxylate + H2O (R03314). Non-enzymatic.
Step 3: L-Glutamate 5-semialdehyde => L-Glutamate. L-Glutamate 5-semialdehyde + NADP+ + H2O <=> L-Glutamate + NADPH + H+ (R13148, EC 1.2.1.88). Catalysed by RHH-type transcriptional regulator, proline utilization regulon repressor / proline dehydrogenase / delta 1-pyrroline-5-carboxylate dehydrogenase: Psyc_1249.

## Reaction sequence 3 (genes listed for only part of it)
Step 1: Putrescine => N-Acetylputrescine. Reaction R01156. No gene is listed for this step.
Step 2: N-Acetylputrescine => N4-Acetylaminobutanal. N-Acetylputrescine + H2O + Oxygen <=> N4-Acetylaminobutanal + Ammonia + Hydrogen peroxide (R04025, EC 1.4.3.4). Catalysed by monoamine oxidase: Psyc_1152.
Step 3: N4-Acetylaminobutanal => 4-Acetamidobutanoate. N4-Acetylaminobutanal + NAD+ + H2O <=> 4-Acetamidobutanoate + NADH + H+ (R05050, EC 1.2.1.3). Catalysed by aldehyde dehydrogenase (NAD+): Psyc_1350.
Step 4: 4-Acetamidobutanoate => 4-Aminobutanoate. Reaction R01987. No gene is listed for this step.

## Further reactions
(S)-1-Pyrroline-5-carboxylate <=> L-Proline. L-Proline + NAD+ <=> (S)-1-Pyrroline-5-carboxylate + NADH + H+ (R01248, EC 1.5.1.2). Catalysed by pyrroline-5-carboxylate reductase: proC.
L-Ornithine => Putrescine. L-Ornithine <=> Putrescine + CO2 (R00670, EC 4.1.1.17). Catalysed by ornithine decarboxylase: Psyc_0029.
4-Aminobutyraldehyde => 4-Aminobutanoate. 4-Aminobutyraldehyde + NADP+ + H2O <=> 4-Aminobutanoate + NADPH + H+ (R01986, EC 1.2.1.3). Catalysed by aldehyde dehydrogenase (NAD+): Psyc_1350.
4-Aminobutyraldehyde => 4-Aminobutanoate. 4-Aminobutyraldehyde + NAD+ + H2O <=> 4-Aminobutanoate + NADH + H+ (R02549, EC 1.2.1.3). Catalysed by aldehyde dehydrogenase (NAD+): Psyc_1350.
Carboxyspermidine => Spermidine. Carboxyspermidine <=> Spermidine + CO2 (R09081, EC 4.1.1.96). Catalysed by carboxynorspermidine decarboxylase: Psyc_0913.
N-Methylhydantoin <=> N-Carbamoylsarcosine. ATP + N-Methylhydantoin + 2 H2O <=> ADP + Orthophosphate + N-Carbamoylsarcosine (R03187, EC 3.5.2.14). Catalysed by N-methylhydantoinase A: Psyc_1449.
L-Glutamate 5-semialdehyde => L-Glutamate. L-Glutamate 5-semialdehyde + NAD+ + H2O <=> L-Glutamate + NADH + H+ (R00245, EC 1.2.1.88). Catalysed by RHH-type transcriptional regulator, proline utilization regulon repressor / proline dehydrogenase / delta 1-pyrroline-5-carboxylate dehydrogenase: Psyc_1249.
(S)-1-Pyrroline-5-carboxylate => L-Glutamate. (S)-1-Pyrroline-5-carboxylate + NAD+ + 2 H2O <=> L-Glutamate + NADH + H+ (R00707, EC 1.2.1.88). Catalysed by RHH-type transcriptional regulator, proline utilization regulon repressor / proline dehydrogenase / delta 1-pyrroline-5-carboxylate dehydrogenase: Psyc_1249.
L-1-Pyrroline-3-hydroxy-5-carboxylate => Hydroxyproline. Hydroxyproline + NAD+ <=> L-1-Pyrroline-3-hydroxy-5-carboxylate + NADH + H+ (R03291, EC 1.5.1.2). Catalysed by pyrroline-5-carboxylate reductase: proC.
L-1-Pyrroline-3-hydroxy-5-carboxylate => Hydroxyproline. Hydroxyproline + NADP+ <=> L-1-Pyrroline-3-hydroxy-5-carboxylate + NADPH + H+ (R03293, EC 1.5.1.2). Catalysed by pyrroline-5-carboxylate reductase: proC.
L-4-Hydroxyglutamate semialdehyde => L-erythro-4-Hydroxyglutamate. L-erythro-4-Hydroxyglutamate + NADH + H+ <=> L-4-Hydroxyglutamate semialdehyde + NAD+ + H2O (R05051, EC 1.2.1.88). Catalysed by RHH-type transcriptional regulator, proline utilization regulon repressor / proline dehydrogenase / delta 1-pyrroline-5-carboxylate dehydrogenase: Psyc_1249.
L-1-Pyrroline-3-hydroxy-5-carboxylate => L-erythro-4-Hydroxyglutamate. L-1-Pyrroline-3-hydroxy-5-carboxylate + NAD+ + 2 H2O <=> L-erythro-4-Hydroxyglutamate + NADH + H+ (R04444, EC 1.2.1.88). Catalysed by RHH-type transcriptional regulator, proline utilization regulon repressor / proline dehydrogenase / delta 1-pyrroline-5-carboxylate dehydrogenase: Psyc_1249.
L-1-Pyrroline-3-hydroxy-5-carboxylate => L-erythro-4-Hydroxyglutamate. L-1-Pyrroline-3-hydroxy-5-carboxylate + NADP+ + 2 H2O <=> L-erythro-4-Hydroxyglutamate + NADPH + H+ (R04445, EC 1.2.1.88). Catalysed by RHH-type transcriptional regulator, proline utilization regulon repressor / proline dehydrogenase / delta 1-pyrroline-5-carboxylate dehydrogenase: Psyc_1249.
Carboxynorspermidine => Norspermidine. Carboxynorspermidine <=> Norspermidine + CO2 (R09082, EC 4.1.1.96). Catalysed by carboxynorspermidine decarboxylase: Psyc_0913.

Name of this pathway: Arginine and proline metabolism - Psychrobacter arcticus
KEGG pathway par00330
Class: Metabolism > Amino acid metabolism

## Modules complete in this genome
Proline biosynthesis, glutamate => proline (M00015)
Proline degradation, proline => glutamate (M00970)
